Organism: Chenopodium quinoa
Source: MapMan bin assignment (PLAZA 5.0)

Genes assigned to this bin (2):
- AUR62038920
- AUR62038995

MapMan bin: Protein homeostasis > autophagy > phagophore expansion > ATG8-binding cargo receptor activities > cargo receptor protein (ATI3)
Identifier: 19.3.3.1.3
Parent bin: Protein homeostasis > autophagy > phagophore expansion > ATG8-binding cargo receptor activities
